Organism: Hydrogenophaga crocea. Proteins placed by automatic annotation (unreviewed entries).

Sub-pathway: pyridoxal 5'-phosphate from pyridoxine 5'-phosphate
Step 1 of 1: pyridoxal 5'-phosphate synthase (EC 1.4.3.5). Genes: pdxH (G9Q37_02395, A0A6G8ICZ6)
  pyridoxine 5'-phosphate + O2 = pyridoxal 5'-phosphate + H2O2 [RHEA:15149]
  pyridoxamine 5'-phosphate + O2 + H2O = pyridoxal 5'-phosphate + H2O2 + NH4(+) [RHEA:15817]

Pathway: pyridoxal 5'-phosphate salvage (cofactor metabolism) in Hydrogenophaga crocea.
